Organism: Carpinus fangiana
Source: MapMan bin assignment (PLAZA 5.0)

Phospholipid transverse translocation (15):
Cfa000911, Cfa003553, Cfa004459, Cfa007420, Cfa007747, Cfa008790, Cfa010458, Cfa015896, Cfa019372, Cfa019846, Cfa022828, Cfa023412, Cfa023729, Cfa024787, Cfa027199

TGD importer complex (3):
Cfa004646, Cfa006274, Cfa014468

Cofactor (2):
Cfa011023 Cfa015736

Cofactor (1):
Cfa018025

Long-chain acyl-CoA synthetase (2):
Cfa014209, Cfa016014

MapMan bin: Lipid metabolism > lipid trafficking > endoplasmic reticulum-plastid lipid transfer
Identifier: 5.8.2
Parent bin: Lipid metabolism > lipid trafficking
Child terms with annotated genes: Lipid metabolism > lipid trafficking > endoplasmic reticulum-plastid lipid transfer > phospholipid transverse translocation (15); Lipid metabolism > lipid trafficking > endoplasmic reticulum-plastid lipid transfer > TGD lipid importer complex (3); Lipid metabolism > lipid trafficking > endoplasmic reticulum-plastid lipid transfer > lipid trafficking cofactor (TGD4) (2); Lipid metabolism > lipid trafficking > endoplasmic reticulum-plastid lipid transfer > lipid trafficking cofactor (TGD5) (1); Lipid metabolism > lipid trafficking > endoplasmic reticulum-plastid lipid transfer > long-chain acyl-CoA synthetase (LACS9) (2)
